Organism: Amborella trichopoda
Source: MapMan bin assignment (PLAZA 5.0)

Regulatory factor (1):
ATR0049G040

MapMan bin: Coenzyme metabolism > chlorophyll metabolism > chlorophyll homeostasis
Identifier: 7.13.3
Parent bin: Coenzyme metabolism > chlorophyll metabolism
Child terms with annotated genes: Coenzyme metabolism > chlorophyll metabolism > chlorophyll homeostasis > regulatory factor (BCM) (1)
